Polypeptide chain elongation in Allolucifera butyrica

Class: Protein biosynthesis. Proteins placed by automatic annotation (unreviewed entries).

Other members. Genes: efp (LUCI_1225, A0A498R3P2)
